Pentose phosphate pathway in Sphingobacterium corticibacterium

Class: Carbohydrate degradation. Proteins placed by automatic annotation (unreviewed entries).

Sub-pathway: D-glyceraldehyde 3-phosphate and beta-D-fructose 6-phosphate from D-ribose 5-phosphate and D-xylulose 5-phosphate (non-oxidative stage)
Step 2 of 3: transaldolase (EC 2.2.1.2). Genes: fsa (EWE74_08160, A0A4Q6XRA6)
  D-sedoheptulose 7-phosphate + D-glyceraldehyde 3-phosphate = D-erythrose 4-phosphate + beta-D-fructose 6-phosphate [RHEA:17053]

Sub-pathway: D-ribulose 5-phosphate from D-glucose 6-phosphate (oxidative stage)
Step 1 of 3: glucose-6-phosphate dehydrogenase (NADP(+)) (EC 1.1.1.49); glucose-6-phosphate dehydrogenase [NAD(P)(+)] (EC 1.1.1.363). Genes: zwf (EWE74_01355, A0A4Q6XX01)
  D-glucose 6-phosphate + NADP(+) = 6-phospho-D-glucono-1,5-lactone + NADPH + H(+) [RHEA:15841]
Step 2 of 3: 6-phosphogluconolactonase (EC 3.1.1.31). Genes: pgl (EWE74_01360, A0A4Q6XMW8)
  6-phospho-D-glucono-1,5-lactone + H2O = 6-phospho-D-gluconate + H(+) [RHEA:12556]
Step 3 of 3: phosphogluconate dehydrogenase (NADP(+)-dependent, decarboxylating) (EC 1.1.1.44). Genes: gnd (EWE74_14390, A0A4Q6XS12)
  6-phospho-D-gluconate + NADP(+) = D-ribulose 5-phosphate + CO2 + NADPH [RHEA:10116]
